Alpha-ribazole biosynthesis in Flexilinea flocculi

Class: Nucleoside biosynthesis. Proteins placed by automatic annotation (unreviewed entries).

Sub-pathway: alpha-ribazole from 5,6-dimethylbenzimidazole
Step 1 of 2: nicotinate-nucleotide--dimethylbenzimidazole phosphoribosyltransferase (EC 2.4.2.21). Genes: cobT (ATC1_11338, A0A0K8P9U1)
  5,6-dimethylbenzimidazole + nicotinate beta-D-ribonucleotide = alpha-ribazole 5'-phosphate + nicotinate + H(+) [RHEA:11196]
